Galactose metabolism in Peribacillus muralis

Class: Carbohydrate metabolism. Proteins placed by automatic annotation (unreviewed entries).

Member: galactokinase (EC 2.7.1.6). Genes: galK (ABE28_020030, A0A1B3XTX4)
  alpha-D-galactose + ATP = alpha-D-galactose 1-phosphate + ADP + H(+) [RHEA:13553]
Member: UDP-glucose--hexose-1-phosphate uridylyltransferase (EC 2.7.7.12). Genes: galT (ABE28_020025, A0A1B3XTW6)
  alpha-D-galactose 1-phosphate + UDP-alpha-D-glucose = alpha-D-glucose 1-phosphate + UDP-alpha-D-galactose [RHEA:13989]
Member: UDP-glucose 4-epimerase (EC 5.1.3.2). Genes: ABE28_020200 (A0A1B3XTZ9)
  UDP-alpha-D-glucose = UDP-alpha-D-galactose [RHEA:22168]
